# Bacterial chemotaxis - Cedecea lapagei
KEGG pathway clap02030
Organism: Cedecea lapagei (Prokaryotes > Bacteria > Enterobacteria > Cedecea)
The steps and any description are KEGG's general ones. This genome's genes are matched to them by orthology.
Class: Cellular Processes > Cell motility

Interactions and regulation (reference wiring, genes placed by orthology):
Key: -> activation, -| inhibition, => induced expression, =| repressed expression, --- binding, -+- dissociation, ..> indirect effect, -/- lost interaction, ... state change.
cheA -> cheY; cheB; cheV (phosphorylation)
cheB -> trg_1 group (trg_1, trg_2, tsr_2, tar_1, tar_5, tar_6, tsr_5, tsr_1, tsr_3, tar_7, tsr_4, tar_2, tar_4, trg_4, trg_3); aer (demethylation, inhibition)
aer -> the complex of cheW + cheA
trg_1 group -> the complex of cheW + cheA
cheY ..> the complex of fliN + fliM + fliG
the complex of fliN + fliM + fliG ..> the complex of motA + motB
cheR -> trg_1 group; aer (methylation, inhibition)
cheZ -| cheY (dephosphorylation)
fliN -| cheY (dephosphorylation)
Maltose -> malE
malE -> tar_2/tar_4/trg_4
tar_2/tar_4/trg_4 -> the complex of cheW + cheA
D-Ribose -> ytfQ/rbsB_2/rbsB_3
ytfQ/rbsB_2/rbsB_3 -> trg_3
trg_3 -> the complex of cheW + cheA
D-Galactose -> mglB_1
mglB_1 -> trg_3
Dipeptide -> dppA_2/dppA_3/dppA_6
Serine -> tsr_1 group (tsr_1, tsr_3, tar_7, tsr_4)
tsr_1 group -> the complex of cheW + cheA
L-Aspartate -> tar_2/tar_4/trg_4

Genes:
trg_1 (NCTC11466_00662): Ribose and galactose chemoreceptor protein [K03406]
trg_2 (NCTC11466_00787): Ribose and galactose chemoreceptor protein [K03406]
tsr_2 (NCTC11466_01049): Serine chemoreceptor protein [K03406]
tar_1 (NCTC11466_01571): Aspartate chemoreceptor protein [K03406]
tar_5 (NCTC11466_02707): Aspartate chemoreceptor protein [K03406]
tar_6 (NCTC11466_03982): Aspartate chemoreceptor protein [K03406]
tsr_5 (NCTC11466_04681): Serine chemoreceptor protein [K03406]
tsr_1 (NCTC11466_00507): Serine chemoreceptor protein [K05874]
tsr_3 (NCTC11466_02307): Serine chemoreceptor protein [K05874]
tar_7 (NCTC11466_04052): Aspartate chemoreceptor protein [K05874]
tsr_4 (NCTC11466_04071): Serine chemoreceptor protein [K05874]
tar_2 (NCTC11466_01589): Aspartate chemoreceptor protein [K05875]
tar_4 (NCTC11466_01727): Aspartate chemoreceptor protein [K05875]
trg_4 (NCTC11466_04650): Ribose and galactose chemoreceptor protein [K05875]
trg_3 (NCTC11466_02395): Ribose and galactose chemoreceptor protein [K05876]
aer (NCTC11466_04006): Aerotaxis receptor [K03776]
malE (NCTC11466_04306): Maltodextrin-binding protein [K10108]
ytfQ (NCTC11466_02923): ABC transporter periplasmic-binding protein ytfQ precursor [K10439]
rbsB_2 (NCTC11466_04244): D-ribose-binding periplasmic protein precursor [K10439]
rbsB_3 (NCTC11466_04617): D-ribose-binding periplasmic protein precursor [K10439]
mglB_1 (NCTC11466_01408): D-galactose/D-glucose-binding protein [K10540]
dppA_2 (NCTC11466_02333): Dipeptide-binding protein [K12368]
dppA_3 (NCTC11466_02479): Dipeptide-binding protein [K12368]
dppA_6 (NCTC11466_04699): Dipeptide-binding protein [K12368]
cheA (NCTC11466_01719): Chemotaxis protein CheA [K03407; EC 2.7.13.3]
cheW (NCTC11466_01720): Chemotaxis protein CheW [K03408]
cheY (NCTC11466_01730): Chemotaxis protein CheY [K03413]
cheZ (NCTC11466_01731): chemotaxis regulator CheZ [K03414]
cheB (NCTC11466_01729): Chemotaxis response regulator protein-glutamate methylesterase [K03412; EC 3.1.1.61, 3.5.1.44]
cheV (NCTC11466_04648): Chemotaxis protein CheV [K03415]
cheR (NCTC11466_01728): Chemotaxis protein methyltransferase [K00575; EC 2.1.1.80]
fliG (NCTC11466_01666): Flagellar motor switch protein FliG [K02410]
fliM (NCTC11466_01660): Flagellar motor switch protein FliM [K02416]
fliN (NCTC11466_01659): Flagellar motor switch protein FliN [K02417]
motA (NCTC11466_01717): Chemotaxis protein MotA [K02556]
motB (NCTC11466_01718): Chemotaxis protein MotB [K02557]
